Pathway: Lysine biosynthesis - Nannocystis punicea
KEGG pathway nann00300
Organism: Nannocystis punicea (Prokaryotes > Bacteria > Myxococcota > Nannocystis)
Derived from the reference map by orthology, which does not show that the pathway is active here.
Class: Metabolism > Amino acid metabolism

Lysine biosynthesis, succinyl-DAP pathway, aspartate => lysine (module M00016, partly present)
(1) L-Aspartate => 4-Phospho-L-aspartate. ATP + L-Aspartate <=> ADP + 4-Phospho-L-aspartate (R00480, EC 2.7.2.4). Catalysed by aspartate kinase: O0S08_16130, O0S08_48575.
(2) 4-Phospho-L-aspartate => L-Aspartate 4-semialdehyde. Reaction R02291. No gene is listed for this step.
(3) L-Aspartate 4-semialdehyde => (2S,4S)-4-Hydroxy-2,3,4,5-tetrahydrodipicolinate. L-Aspartate 4-semialdehyde + Pyruvate <=> (2S,4S)-4-Hydroxy-2,3,4,5-tetrahydrodipicolinate + H2O (R10147, EC 4.3.3.7). Catalysed by 4-hydroxy-tetrahydrodipicolinate synthase: O0S08_05990, dapA (O0S08_43600).
(4) (2S,4S)-4-Hydroxy-2,3,4,5-tetrahydrodipicolinate => 2,3,4,5-Tetrahydrodipicolinate. 2,3,4,5-Tetrahydrodipicolinate + NAD+ + H2O <=> (2S,4S)-4-Hydroxy-2,3,4,5-tetrahydrodipicolinate + NADH + H+ (R04198, EC 1.17.1.8). Catalysed by 4-hydroxy-tetrahydrodipicolinate reductase: dapB (O0S08_43605). Alternatively: 2,3,4,5-Tetrahydrodipicolinate + NADP+ + H2O <=> (2S,4S)-4-Hydroxy-2,3,4,5-tetrahydrodipicolinate + NADPH + H+ (R04199, EC 1.17.1.8). Catalysed by 4-hydroxy-tetrahydrodipicolinate reductase: dapB.
(5) 2,3,4,5-Tetrahydrodipicolinate => N-Succinyl-2-L-amino-6-oxoheptanedioate. Succinyl-CoA + 2,3,4,5-Tetrahydrodipicolinate + H2O <=> CoA + N-Succinyl-2-L-amino-6-oxoheptanedioate (R04365, EC 2.3.1.117). Catalysed by 2,3,4,5-tetrahydropyridine-2,6-dicarboxylate N-succinyltransferase: O0S08_48950.
(6) N-Succinyl-2-L-amino-6-oxoheptanedioate <=> N-Succinyl-LL-2,6-diaminoheptanedioate. N-Succinyl-LL-2,6-diaminoheptanedioate + 2-Oxoglutarate <=> N-Succinyl-2-L-amino-6-oxoheptanedioate + L-Glutamate (R04475, EC 2.6.1.17). Catalysed by acetylornithine/N-succinyldiaminopimelate aminotransferase: O0S08_24930; N-succinyldiaminopimelate aminotransferase: O0S08_38555.
(7) N-Succinyl-LL-2,6-diaminoheptanedioate => LL-2,6-Diaminoheptanedioate. N-Succinyl-LL-2,6-diaminoheptanedioate + H2O <=> Succinate + LL-2,6-Diaminoheptanedioate (R02734, EC 3.5.1.18). Catalysed by succinyl-diaminopimelate desuccinylase: dapE (O0S08_37350).
(8) LL-2,6-Diaminoheptanedioate <=> meso-2,6-Diaminoheptanedioate (R02735, EC 5.1.1.7). Catalysed by diaminopimelate epimerase: dapF (O0S08_20210).
(9) meso-2,6-Diaminoheptanedioate => L-Lysine. meso-2,6-Diaminoheptanedioate <=> L-Lysine + CO2 (R00451, EC 4.1.1.20). Catalysed by diaminopimelate decarboxylase: O0S08_21225, lysA (O0S08_38265).

Further reactions
  meso-2,6-Diaminoheptanedioate => UDP-N-acetylmuramoyl-L-alanyl-gamma-D-glutamyl-meso-2,6-diaminopimelate. ATP + UDP-N-acetylmuramoyl-L-alanyl-D-glutamate + meso-2,6-Diaminoheptanedioate <=> ADP + Orthophosphate + UDP-N-acetylmuramoyl-L-alanyl-gamma-D-glutamyl-meso-2,6-diaminopimelate (R02788, EC 6.3.2.13). Catalysed by UDP-N-acetylmuramoyl-L-alanyl-D-glutamate--2,6-diaminopimelate ligase: O0S08_38125.
  UDP-N-acetylmuramoyl-L-alanyl-gamma-D-glutamyl-meso-2,6-diaminopimelate => UDP-N-acetylmuramoyl-L-alanyl-D-glutamyl-6-carboxy-L-lysyl-D-alanyl-D-alanine. ATP + UDP-N-acetylmuramoyl-L-alanyl-gamma-D-glutamyl-meso-2,6-diaminopimelate + D-Alanyl-D-alanine <=> ADP + Orthophosphate + UDP-N-acetylmuramoyl-L-alanyl-D-glutamyl-6-carboxy-L-lysyl-D-alanyl-D-alanine (R04617, EC 6.3.2.10). Catalysed by UDP-N-acetylmuramoyl-tripeptide--D-alanyl-D-alanine ligase: O0S08_38315.
  L-Homoserine <=> L-Aspartate 4-semialdehyde. L-Homoserine + NAD+ <=> L-Aspartate 4-semialdehyde + NADH + H+ (R01773, EC 1.1.1.3). Catalysed by homoserine dehydrogenase: O0S08_46285.
  L-Homoserine <=> L-Aspartate 4-semialdehyde. L-Homoserine + NADP+ <=> L-Aspartate 4-semialdehyde + NADPH + H+ (R01775, EC 1.1.1.3). Catalysed by homoserine dehydrogenase: O0S08_46285.

Compounds on the reference map, across all species
Acetyl-CoA; 2-Oxoglutarate; L-Lysine; L-Aspartate; L-Homoserine; 2-Oxoadipate; L-Aspartate 4-semialdehyde; N6-(L-1,3-Dicarboxypropyl)-L-lysine; LL-2,6-Diaminoheptanedioate; meso-2,6-Diaminoheptanedioate; L-2-Aminoadipate; (R)-2-Hydroxybutane-1,2,4-tricarboxylate; 4-Phospho-L-aspartate; L-2-Amino-6-oxoheptanedioate; 2,3,4,5-Tetrahydrodipicolinate; (Z)-But-1-ene-1,2,4-tricarboxylate; L-2-Aminoadipate 6-semialdehyde; N6-Acetyl-LL-2,6-diaminoheptanedioate; N-Succinyl-LL-2,6-diaminoheptanedioate; N-Succinyl-2-L-amino-6-oxoheptanedioate; UDP-N-acetylmuramoyl-L-alanyl-gamma-D-glutamyl-meso-2,6-diaminopimelate; UDP-N-acetylmuramoyl-L-alanyl-D-glutamyl-6-carboxy-L-lysyl-D-alanyl-D-alanine; alpha-Aminoadipoyl-S-acyl enzyme; N-Acetyl-L-2-amino-6-oxopimelate; L-2-Aminoadipate adenylate; Homoisocitrate; L-Pyrrolysine; LysW-gamma-L-alpha-aminoadipate; LysW-gamma-L-alpha-aminoadipyl 6-phosphate; LysW-gamma-L-alpha-aminoadipate 6-semialdehyde; LysW-gamma-L-lysine; (2S,4S)-4-Hydroxy-2,3,4,5-tetrahydrodipicolinate; (2R,3R)-3-Methylornithine; (2R,3R)-3-Methylornithinyl-N6-lysine; (2R,3R)-3-Methylglutamyl-5-semialdehyde-N6-lysine

Related pathways
  Glycolysis / Gluconeogenesis; Citrate cycle (TCA cycle); Alanine, aspartate and glutamate metabolism; Glycine, serine and threonine metabolism; Lysine degradation; Peptidoglycan biosynthesis; Pyruvate metabolism
